Organism: Arabidopsis thaliana
Source: MapMan bin assignment (PLAZA 5.0)

Genes assigned to this bin (1):
- CNX2 (cofactor of nitrate reductase and xanthine dehydrogenase 2)

MapMan bin: Coenzyme metabolism > molybdenum cofactor biosynthesis > precursor Z biosynthesis > cyclic pyranopterin monophosphate synthase (CNX2)
Identifier: 7.1.1.1
Parent bin: Coenzyme metabolism > molybdenum cofactor biosynthesis > precursor Z biosynthesis
